Arachidonic acid metabolism - Marmota marmota marmota (Alpine marmot)
KEGG pathway mmma00590
Organism: Marmota marmota marmota (Alpine marmot) (Eukaryotes > Animals > Mammals > Rodents)
The steps and any description are KEGG's general ones. This genome's genes are matched to them by orthology.
Class: Metabolism > Lipid metabolism

[Reactions]
* Phosphatidylcholine <=> Arachidonate. Phosphatidylcholine + H2O <=> 1-Acyl-sn-glycero-3-phosphocholine + Arachidonate (R01317, EC 3.1.1.4). Catalysed by secretory phospholipase A2: Pla2g12a (107141386), Pla2g2d (107141569), Pla2g2a (107141570), Pla2g2f (107141662), Pla2g5 (107141663), Pla2g2c (107142174), 107142175, Pla2g2e (107142176), 107146814, Pla2g12b (107154792), Pla2g3 (107158504), Pla2g1b (107158682); phospholipase B1, membrane-associated: Plb1 (107137030); cytosolic phospholipase A2: Pla2g4d (107137643), Pla2g4e (107137645), Pla2g4f (107138189), Pla2g4b (107138195), Pla2g4a (107147293), Pla2g4c (107151580); calcium-independent phospholipase A2: Pla2g6 (107139867); HRAS-like suppressor 3: 107135944, 107135945, 107135947, Plaat3 (107135948), 107160289, 125612043.
* Arachidonate => Prostaglandin G2. Arachidonate + 2 Oxygen <=> Prostaglandin G2 (R01590, EC 1.14.99.1). Catalysed by prostaglandin-endoperoxide synthase 1: Ptgs1 (107152116); prostaglandin-endoperoxide synthase 2: Ptgs2 (107147540).
* Prostaglandin G2 => Prostaglandin H2. Prostaglandin H2 + Acceptor + H2O <=> Prostaglandin G2 + Reduced acceptor (R00073, EC 1.14.99.1). Catalysed by prostaglandin-endoperoxide synthase 1: Ptgs1; prostaglandin-endoperoxide synthase 2: Ptgs2.
* Prostaglandin F2alpha => 15-Keto-prostaglandin F2alpha. Prostaglandin F2alpha + NAD+ <=> 15-Keto-prostaglandin F2alpha + NADH + H+ (R02683, EC 1.1.1.141). Catalysed by 15-hydroxyprostaglandin dehydrogenase (NAD): Hpgd (107142705).
* Prostaglandin H2 <=> Prostaglandin E2 (R02265, EC 5.3.99.3). Catalysed by microsomal prostaglandin-E synthase 2: Ptges2 (107152052); microsomal prostaglandin-E synthase 1: Ptges (107152170); cytosolic prostaglandin-E synthase: Ptges3 (107140156).
* Prostaglandin E2 => (5Z,13E)-11alpha-Hydroxy-9,15-dioxoprost-5,13-dienoate. Prostaglandin E2 + NAD+ <=> (5Z,13E)-11alpha-Hydroxy-9,15-dioxoprost-5,13-dienoate + NADH + H+ (R02580, EC 1.1.1.141). Catalysed by 15-hydroxyprostaglandin dehydrogenase (NAD): Hpgd.
* (5Z,13E)-11alpha-Hydroxy-9,15-dioxoprost-5,13-dienoate => (5Z)-11alpha-Hydroxy-9,15-dioxoprostanoate. (5Z)-11alpha-Hydroxy-9,15-dioxoprostanoate + NAD+ <=> (5Z,13E)-11alpha-Hydroxy-9,15-dioxoprost-5,13-dienoate + NADH + H+ (R04556, EC 1.3.1.48). Catalysed by prostaglandin reductase 3: Ptgr3 (107153967); prostaglandin reductase 1: Ptgr1 (107147703); prostaglandin reductase 2: Ptgr2 (107149010).
* (5Z,13E)-11alpha-Hydroxy-9,15-dioxoprost-5,13-dienoate => (5Z)-11alpha-Hydroxy-9,15-dioxoprostanoate. (5Z)-11alpha-Hydroxy-9,15-dioxoprostanoate + NADP+ <=> (5Z,13E)-11alpha-Hydroxy-9,15-dioxoprost-5,13-dienoate + NADPH + H+ (R04557, EC 1.3.1.48). Catalysed by prostaglandin reductase 3: Ptgr3; prostaglandin reductase 1: Ptgr1; prostaglandin reductase 2: Ptgr2.
* Prostaglandin E2 => Prostaglandin F2alpha. Prostaglandin F2alpha + NADP+ <=> Prostaglandin E2 + NADPH + H+ (R02581, EC 1.1.1.184, 1.1.1.189). Catalysed by carbonyl reductase 1: 107136460, 107136461; carbonyl reductase 2: 107157824; carbonyl reductase 3: Cbr3 (107136462).
* Prostaglandin H2 <=> Prostaglandin D2 (R02266, EC 5.3.99.2). Catalysed by prostaglandin-H2 D-isomerase: Ptgds (107159182); prostaglandin-H2 D-isomerase / glutathione transferase: Hpgds (107141326).
* Prostaglandin H2 <=> Prostaglandin I2 (R02267, EC 5.3.99.4). Catalysed by prostacyclin synthase: Ptgis (107136769).
* Prostaglandin H2 <=> Thromboxane A2 (R02268, EC 5.3.99.5). Catalysed by thromboxane-A synthase: Tbxas1 (107149007).
* Prostaglandin H2 => Prostaglandin F2alpha. Thioredoxin + Prostaglandin H2 <=> Thioredoxin disulfide + Prostaglandin F2alpha (R09506, EC 1.11.1.20). Catalysed by prostamide/prostaglandin F2alpha synthase: Prxl2b (107155443).
* Arachidonate => 15(S)-HPETE. Arachidonate + Oxygen <=> 15(S)-HPETE (R01593, EC 1.13.11.33). Catalysed by arachidonate 15-lipoxygenase: Alox15 (107159314); arachidonate 15-lipoxygenase (second type) / 8-lipoxygenase (S-type): Alox15b (107158069).
* 15(S)-HPETE => (15S)-15-Hydroxy-5,8,11-cis-13-trans-eicosatetraenoate. 2 Glutathione + 15(S)-HPETE <=> Glutathione disulfide + (15S)-15-Hydroxy-5,8,11-cis-13-trans-eicosatetraenoate + H2O (R07035, EC 1.11.1.12). Catalysed by phospholipid-hydroperoxide glutathione peroxidase: Gpx4 (107157240).
* 15(S)-HPETE <=> 15H-11,12-EETA (R07042, EC 1.14.14.1). Catalysed by cytochrome P450 family 2 subfamily C: 107149731, 107149732, 107149742, 107149743; cytochrome P450 family 2 subfamily J: 107141706.
* 15H-11,12-EETA => 11,12,15-THETA. 15H-11,12-EETA + H2O <=> 11,12,15-THETA (R07044, EC 1.14.14.1). Catalysed by cytochrome P450 family 2 subfamily J: 107141706.
* 15(S)-HPETE <=> 11H-14,15-EETA (R07043, EC 1.14.14.1). Catalysed by cytochrome P450 family 2 subfamily C: 107149731, 107149732, 107149742, 107149743; cytochrome P450 family 2 subfamily J: 107141706.
* 11H-14,15-EETA => 11,14,15-THETA. 11H-14,15-EETA + H2O <=> 11,14,15-THETA (R07045, EC 1.14.14.1). Catalysed by cytochrome P450 family 2 subfamily J: 107141706.
* Arachidonate => 5(S)-HPETE. Arachidonate + Oxygen <=> 5(S)-HPETE (R01595, EC 1.13.11.34). Catalysed by arachidonate 5-lipoxygenase: Alox5 (107153379).
* 5(S)-HPETE => Leukotriene A4. 5(S)-HPETE <=> Leukotriene A4 + H2O (R03058, EC 1.13.11.34). Catalysed by arachidonate 5-lipoxygenase: Alox5.
* Leukotriene A4 => Leukotriene B4. Leukotriene A4 + H2O <=> Leukotriene B4 (R03057, EC 3.3.2.6). Catalysed by leukotriene-A4 hydrolase: 107139997.
* Leukotriene B4 => 12-Keto-leukotriene B4. Leukotriene B4 + NAD+ <=> 12-Keto-leukotriene B4 + H+ + NADH (R03863, EC 1.3.1.48). Catalysed by prostaglandin reductase 3: Ptgr3; prostaglandin reductase 1: Ptgr1; prostaglandin reductase 2: Ptgr2.
* Leukotriene B4 => 12-Keto-leukotriene B4. Leukotriene B4 + NADP+ <=> 12-Keto-leukotriene B4 + H+ + NADPH (R03864, EC 1.3.1.48). Catalysed by prostaglandin reductase 3: Ptgr3; prostaglandin reductase 1: Ptgr1; prostaglandin reductase 2: Ptgr2.
* Leukotriene A4 => Leukotriene C4. Leukotriene A4 + Glutathione <=> Leukotriene C4 (R03059, EC 4.4.1.20). Catalysed by leukotriene-C4 synthase: Ltc4s (107159804).
* Leukotriene C4 => Leukotriene D4. Leukotriene C4 + H2O <=> Leukotriene D4 + L-Glutamate (R09875, EC 3.4.19.14). Catalysed by gamma-glutamyltranspeptidase / glutathione hydrolase / leukotriene-C4 hydrolase: Ggt1 (107154656), Ggt5 (107154657).
* 5(S)-HPETE => 5(S)-HETE. 2 Glutathione + 5(S)-HPETE <=> Glutathione disulfide + 5(S)-HETE + H2O (R07034, EC 1.11.1.12). Catalysed by phospholipid-hydroperoxide glutathione peroxidase: Gpx4.
* Arachidonate => 12(S)-HPETE. Arachidonate + Oxygen <=> 12(S)-HPETE (R01596, EC 1.13.11.31). Catalysed by arachidonate 12-lipoxygenase: 107158059, Alox12 (107158101).
* 12(S)-HPETE <=> Hepoxilin A3 (R07039, EC 5.4.4.7). Catalysed by hydroperoxy icosatetraenoate dehydratase/isomerase: Aloxe3 (107158021).
* 12(S)-HPETE <=> Hepoxilin B3 (R07040, EC 5.4.4.7). Catalysed by hydroperoxy icosatetraenoate dehydratase/isomerase: Aloxe3.
* 12(S)-HPETE => 12(S)-HETE. 2 Glutathione + 12(S)-HPETE <=> Glutathione disulfide + 12(S)-HETE + H2O (R13043, EC 1.11.1.12). Catalysed by phospholipid-hydroperoxide glutathione peroxidase: Gpx4.
* 12(S)-HPETE => 12-OxoETE. 12(S)-HPETE <=> 12-OxoETE + H2O (R13045, EC 4.2.1.152). Catalysed by hydroperoxy icosatetraenoate dehydratase/isomerase: Aloxe3.
* Arachidonate => 12(R)-HPETE. Arachidonate + Oxygen <=> 12(R)-HPETE (R07038, EC 1.13.11.-). Catalysed by arachidonate 12-lipoxygenase (R-type): Alox12b (107158020).
* 12(R)-HPETE => 12-OxoETE. 12(R)-HPETE <=> 12-OxoETE + H2O (R13044, EC 4.2.1.152). Catalysed by hydroperoxy icosatetraenoate dehydratase/isomerase: Aloxe3.
* Arachidonate => 20-HETE. Arachidonate + [Reduced NADPH---hemoprotein reductase] + Oxygen <=> 20-HETE + [Oxidized NADPH---hemoprotein reductase] + H2O (R07041, EC 1.14.14.80). Catalysed by long-chain fatty acid omega-monooxygenase: 107141375; long-chain fatty acid omega-monooxygenase: 107141795, 107141796.
* Arachidonate => 19(S)-HETE. Arachidonate + [Reduced NADPH---hemoprotein reductase] + Oxygen <=> 19(S)-HETE + [Oxidized NADPH---hemoprotein reductase] + H2O (R07046, EC 1.14.14.1, 1.14.14.80, 1.14.14.-). Catalysed by cytochrome P450 family 2 subfamily E1: 107152888; cytochrome P450 family 2 subfamily J: 107141706; long-chain fatty acid omega-monooxygenase: 107141375; long-chain fatty acid omega-monooxygenase: 107141795, 107141796; cytochrome P450 family 2 subfamily C19: 107149734.
* Arachidonate => 14,15-EET. Arachidonate + Oxygen + NADPH + H+ <=> 14,15-EET + NADP+ + H2O (R07048, EC 1.14.14.1). Catalysed by cytochrome P450 family 2 subfamily B: 107151434, 107151634; cytochrome P450 family 2 subfamily C: 107149731, 107149732, 107149742, 107149743; cytochrome P450 family 2 subfamily J: 107141706.
* 14,15-EET => 14,15-DHET. 14,15-EET + H2O <=> 14,15-DHET (R07108, EC 3.3.2.10). Catalysed by soluble epoxide hydrolase / lipid-phosphate phosphatase: Ephx2 (107153899).
* Arachidonate => 11,12-EET. Arachidonate + Oxygen + NADPH + H+ <=> 11,12-EET + NADP+ + H2O (R07050, EC 1.14.14.1). Catalysed by cytochrome P450 family 2 subfamily B: 107151434, 107151634; cytochrome P450 family 2 subfamily C: 107149731, 107149732, 107149742, 107149743; cytochrome P450 family 2 subfamily J: 107141706; long-chain fatty acid omega-monooxygenase: 107141795, 107141796.
* 11,12-EET => 11,12-DHET. 11,12-EET + H2O <=> 11,12-DHET (R07109, EC 3.3.2.10). Catalysed by soluble epoxide hydrolase / lipid-phosphate phosphatase: Ephx2.
* Arachidonate => 8,9-EET. Arachidonate + Oxygen + NADPH + H+ <=> 8,9-EET + NADP+ + H2O (R07051, EC 1.14.14.1). Catalysed by cytochrome P450 family 2 subfamily B: 107151434, 107151634; cytochrome P450 family 2 subfamily C: 107149731, 107149732, 107149742, 107149743; cytochrome P450 family 2 subfamily J: 107141706.
* 8,9-EET => 8,9-DHET. 8,9-EET + H2O <=> 8,9-DHET (R07110, EC 3.3.2.10). Catalysed by soluble epoxide hydrolase / lipid-phosphate phosphatase: Ephx2.
* Arachidonate => 5,6-EET. Arachidonate + Oxygen + NADPH + H+ <=> 5,6-EET + NADP+ + H2O (R07052, EC 1.14.14.1). Catalysed by cytochrome P450 family 2 subfamily B: 107151434, 107151634; cytochrome P450 family 2 subfamily C: 107149731, 107149732, 107149742, 107149743; cytochrome P450 family 2 subfamily J: 107141706.
* 5,6-EET => 5,6-DHET. 5,6-EET + H2O <=> 5,6-DHET (R07111, EC 3.3.2.10). Catalysed by soluble epoxide hydrolase / lipid-phosphate phosphatase: Ephx2.
* Arachidonate => 8(S)-HPETE. Arachidonate + Oxygen <=> 8(S)-HPETE (R07053, EC 1.13.11.-). Catalysed by arachidonate 15-lipoxygenase (second type) / 8-lipoxygenase (S-type): Alox15b.
* Arachidonate => 16(R)-HETE. Arachidonate + Oxygen + NADPH + H+ <=> 16(R)-HETE + NADP+ + H2O (R07054, EC 1.14.14.1). Catalysed by cytochrome P450 family 2 subfamily C: 107149731, 107149732, 107149742, 107149743.
